# Arginine and proline metabolism - Pandoraea apista
KEGG pathway papi00330
Organism: Pandoraea apista (Prokaryotes > Bacteria > Betaproteobacteria > Pandoraea)
Genes are placed on KEGG's reference pathway by orthology. The organism may not use every step.
Class: Metabolism > Amino acid metabolism

Arginine succinyltransferase pathway, arginine => glutamate (module M00879, complete in this genome):
Step 1: L-Arginine => N2-Succinyl-L-arginine. Succinyl-CoA + L-Arginine <=> CoA + N2-Succinyl-L-arginine (R00832, EC 2.3.1.109). Catalysed by arginine N-succinyltransferase: SG18_21380.
Step 2: N2-Succinyl-L-arginine => N2-Succinyl-L-ornithine. N2-Succinyl-L-arginine + 2 H2O <=> N2-Succinyl-L-ornithine + CO2 + 2 Ammonia (R04189, EC 3.5.3.23). Catalysed by succinylarginine dihydrolase: SG18_21280.
Step 3: N2-Succinyl-L-ornithine => N-Succinyl-L-glutamate 5-semialdehyde. N2-Succinyl-L-ornithine + 2-Oxoglutarate <=> N-Succinyl-L-glutamate 5-semialdehyde + L-Glutamate (R04217, EC 2.6.1.81). Catalysed by succinylornithine aminotransferase: SG18_21385.
Step 4: N-Succinyl-L-glutamate 5-semialdehyde => N-Succinyl-L-glutamate. N-Succinyl-L-glutamate 5-semialdehyde + NAD+ + H2O <=> N-Succinyl-L-glutamate + NADH + H+ (R05049, EC 1.2.1.71). Catalysed by succinylglutamic semialdehyde dehydrogenase: astD (SG18_21285).
Step 5: N-Succinyl-L-glutamate => L-Glutamate. N-Succinyl-L-glutamate + H2O <=> L-Glutamate + Succinate (R00411, EC 3.5.1.96). Catalysed by succinylglutamate desuccinylase: SG18_21290.

Proline biosynthesis, glutamate => proline (module M00015, complete in this genome):
Step 1: L-Glutamate => L-Glutamyl 5-phosphate. ATP + L-Glutamate <=> ADP + L-Glutamyl 5-phosphate (R00239, EC 2.7.2.11). Catalysed by glutamate 5-kinase: SG18_05960.
Step 2: L-Glutamyl 5-phosphate => L-Glutamate 5-semialdehyde. L-Glutamate 5-semialdehyde + Orthophosphate + NADP+ <=> L-Glutamyl 5-phosphate + NADPH + H+ (R03313, EC 1.2.1.41). Catalysed by glutamate-5-semialdehyde dehydrogenase: SG18_05690.
Step 3: L-Glutamate 5-semialdehyde <=> (S)-1-Pyrroline-5-carboxylate. L-Glutamate 5-semialdehyde <=> (S)-1-Pyrroline-5-carboxylate + H2O (R03314). Non-enzymatic.
Step 4: (S)-1-Pyrroline-5-carboxylate <=> L-Proline. L-Proline + NADP+ <=> (S)-1-Pyrroline-5-carboxylate + NADPH + H+ (R01251, EC 1.5.1.2). Catalysed by pyrroline-5-carboxylate reductase: SG18_03840.

Proline degradation, proline => glutamate (module M00970, complete in this genome):
Step 1: L-Proline => (S)-1-Pyrroline-5-carboxylate. L-Proline + Quinone <=> (S)-1-Pyrroline-5-carboxylate + Hydroquinone (R01253, EC 1.5.5.2). Catalysed by RHH-type transcriptional regulator, proline utilization regulon repressor / proline dehydrogenase / delta 1-pyrroline-5-carboxylate dehydrogenase: putA (SG18_08080).
Step 2: (S)-1-Pyrroline-5-carboxylate <=> L-Glutamate 5-semialdehyde. L-Glutamate 5-semialdehyde <=> (S)-1-Pyrroline-5-carboxylate + H2O (R03314). Non-enzymatic.
Step 3: L-Glutamate 5-semialdehyde => L-Glutamate. L-Glutamate 5-semialdehyde + NADP+ + H2O <=> L-Glutamate + NADPH + H+ (R13148, EC 1.2.1.88). Catalysed by RHH-type transcriptional regulator, proline utilization regulon repressor / proline dehydrogenase / delta 1-pyrroline-5-carboxylate dehydrogenase: putA.

Proline metabolism (module M00972, partly present):
Step 1: L-Ornithine <=> L-Glutamate 5-semialdehyde. L-Ornithine + 2-Oxoglutarate <=> L-Glutamate 5-semialdehyde + L-Glutamate (R00667, EC 2.6.1.13). Catalysed by ornithine--oxo-acid transaminase: rocD (SG18_02690).
Step 2: L-Glutamate 5-semialdehyde <=> (S)-1-Pyrroline-5-carboxylate. L-Glutamate 5-semialdehyde <=> (S)-1-Pyrroline-5-carboxylate + H2O (R03314). Non-enzymatic.
Step 3: (S)-1-Pyrroline-5-carboxylate <=> L-Proline. L-Proline + NAD+ <=> (S)-1-Pyrroline-5-carboxylate + NADH + H+ (R01248, EC 1.5.1.2). Catalysed by pyrroline-5-carboxylate reductase: SG18_03840. Alternatively: Reaction R01251 (SG18_03840), as in step 4 of module M00015.
Step 4: L-Proline => (S)-1-Pyrroline-5-carboxylate. Reaction R01253 (putA), as in step 1 of module M00970.

Polyamine biosynthesis, arginine => agmatine => putrescine => spermidine (module M00133, partly present):
Step 1: L-Arginine => Agmatine. L-Arginine <=> Agmatine + CO2 (R00566, EC 4.1.1.19). Catalysed by arginine decarboxylase: SG18_24635.
Step 2: Agmatine => Putrescine. Agmatine + H2O <=> Putrescine + Urea (R01157, EC 3.5.3.11). Catalysed by agmatinase: SG18_12105.
Step 3: New starting compound: S-Adenosyl-L-methionine => S-Adenosylmethioninamine. Reaction R00178. No gene is listed for this step.
Step 4: S-Adenosylmethioninamine + Putrescine => Spermidine. S-Adenosylmethioninamine + Putrescine <=> 5'-Methylthioadenosine + Spermidine (R01920, EC 2.5.1.16). Catalysed by spermidine synthase: SG18_25305.

Further reactions:
  N4-Acetylaminobutanal => 4-Acetamidobutanoate. N4-Acetylaminobutanal + NAD+ + H2O <=> 4-Acetamidobutanoate + NADH + H+ (R05050, EC 1.2.1.3). Catalysed by aldehyde dehydrogenase (NAD+): SG18_01035, SG18_19275, SG18_24570.
  4-Guanidinobutanamide => 4-Guanidinobutanoate. 4-Guanidinobutanamide + H2O <=> 4-Guanidinobutanoate + Ammonia (R03180, EC 3.5.1.4). Catalysed by amidase: SG18_01585, SG18_20235.
  Octopine => L-Arginine. Octopine + H2O + Acceptor <=> L-Arginine + Pyruvate + Reduced acceptor (R12707). Catalysed by octopine oxidase subunit A: SG18_23455; octopine oxidase subunit B: SG18_23465.
  Agmatine => N-Carbamoylputrescine. Agmatine + H2O <=> N-Carbamoylputrescine + Ammonia (R01416, EC 3.5.3.12). Catalysed by agmatine deiminase: SG18_09640, SG18_23795.
  4-Aminobutyraldehyde => 4-Aminobutanoate. 4-Aminobutyraldehyde + NADP+ + H2O <=> 4-Aminobutanoate + NADPH + H+ (R01986, EC 1.2.1.3). Catalysed by aldehyde dehydrogenase (NAD+): SG18_01035, SG18_19275, SG18_24570.
  4-Aminobutyraldehyde => 4-Aminobutanoate. 4-Aminobutyraldehyde + NAD+ + H2O <=> 4-Aminobutanoate + NADH + H+ (R02549, EC 1.2.1.3). Catalysed by aldehyde dehydrogenase (NAD+): SG18_01035, SG18_19275, SG18_24570.
  Creatinine => N-Methylhydantoin. Creatinine + H2O <=> N-Methylhydantoin + Ammonia (R02922, EC 3.5.4.21). Catalysed by cytosine/creatinine deaminase: SG18_20655.
  N-Methylhydantoin <=> N-Carbamoylsarcosine. ATP + N-Methylhydantoin + 2 H2O <=> ADP + Orthophosphate + N-Carbamoylsarcosine (R03187, EC 3.5.2.14). Catalysed by N-methylhydantoinase A: SG18_09080; N-methylhydantoinase B: SG18_09075.
  L-Glutamate 5-semialdehyde => L-Glutamate. L-Glutamate 5-semialdehyde + NAD+ + H2O <=> L-Glutamate + NADH + H+ (R00245, EC 1.2.1.88). Catalysed by RHH-type transcriptional regulator, proline utilization regulon repressor / proline dehydrogenase / delta 1-pyrroline-5-carboxylate dehydrogenase: putA.
  (S)-1-Pyrroline-5-carboxylate => L-Glutamate. (S)-1-Pyrroline-5-carboxylate + NAD+ + 2 H2O <=> L-Glutamate + NADH + H+ (R00707, EC 1.2.1.88). Catalysed by RHH-type transcriptional regulator, proline utilization regulon repressor / proline dehydrogenase / delta 1-pyrroline-5-carboxylate dehydrogenase: putA.
  L-1-Pyrroline-3-hydroxy-5-carboxylate => Hydroxyproline. Hydroxyproline + NAD+ <=> L-1-Pyrroline-3-hydroxy-5-carboxylate + NADH + H+ (R03291, EC 1.5.1.2). Catalysed by pyrroline-5-carboxylate reductase: SG18_03840.
  L-1-Pyrroline-3-hydroxy-5-carboxylate => Hydroxyproline. Hydroxyproline + NADP+ <=> L-1-Pyrroline-3-hydroxy-5-carboxylate + NADPH + H+ (R03293, EC 1.5.1.2). Catalysed by pyrroline-5-carboxylate reductase: SG18_03840.
  L-4-Hydroxyglutamate semialdehyde => L-erythro-4-Hydroxyglutamate. L-erythro-4-Hydroxyglutamate + NADH + H+ <=> L-4-Hydroxyglutamate semialdehyde + NAD+ + H2O (R05051, EC 1.2.1.88). Catalysed by RHH-type transcriptional regulator, proline utilization regulon repressor / proline dehydrogenase / delta 1-pyrroline-5-carboxylate dehydrogenase: putA.
  L-erythro-4-Hydroxyglutamate => (4R)-4-Hydroxy-2-oxoglutarate. D-Aspartate + (4R)-4-Hydroxy-2-oxoglutarate <=> Oxaloacetate + L-erythro-4-Hydroxyglutamate (R05053, EC 2.6.1.21). Catalysed by D-alanine transaminase: SG18_11165.
  L-1-Pyrroline-3-hydroxy-5-carboxylate => L-erythro-4-Hydroxyglutamate. L-1-Pyrroline-3-hydroxy-5-carboxylate + NAD+ + 2 H2O <=> L-erythro-4-Hydroxyglutamate + NADH + H+ (R04444, EC 1.2.1.88). Catalysed by RHH-type transcriptional regulator, proline utilization regulon repressor / proline dehydrogenase / delta 1-pyrroline-5-carboxylate dehydrogenase: putA.
  L-1-Pyrroline-3-hydroxy-5-carboxylate => L-erythro-4-Hydroxyglutamate. L-1-Pyrroline-3-hydroxy-5-carboxylate + NADP+ + 2 H2O <=> L-erythro-4-Hydroxyglutamate + NADPH + H+ (R04445, EC 1.2.1.88). Catalysed by RHH-type transcriptional regulator, proline utilization regulon repressor / proline dehydrogenase / delta 1-pyrroline-5-carboxylate dehydrogenase: putA.
  L-Proline <=> D-Proline (R01255, EC 5.1.1.4). Catalysed by proline racemase: SG18_13755.
  D-Proline => 1-Pyrroline-2-carboxylate. D-Proline + Oxygen <=> 1-Pyrroline-2-carboxylate + Hydrogen peroxide (R02894, EC 1.4.3.3). Catalysed by D-amino-acid oxidase: SG18_11395.
  1-Pyrroline-2-carboxylate => L-Proline. L-Proline + NAD+ <=> 1-Pyrroline-2-carboxylate + NADH + H+ (R01246, EC 1.5.1.1). Catalysed by 1-piperideine-2-carboxylate/1-pyrroline-2-carboxylate reductase [NAD(P)H]: SG18_08825.
  1-Pyrroline-2-carboxylate => L-Proline. L-Proline + NADP+ <=> 1-Pyrroline-2-carboxylate + NADPH + H+ (R01249, EC 1.5.1.1). Catalysed by 1-piperideine-2-carboxylate/1-pyrroline-2-carboxylate reductase [NAD(P)H]: SG18_08825.
  Peptide => L-Proline. Peptide + H2O <=> L-Proline + Peptide (R00135, EC 3.4.11.5). Catalysed by proline iminopeptidase: SG18_18775.

Other genes on the map:
  SG18_24000: hydantoin utilization protein
  SG18_24005: hydantoin utilization protein

Modules complete in this genome:
  Proline biosynthesis, glutamate => proline (M00015)
  Arginine succinyltransferase pathway, arginine => glutamate (M00879)
  Proline degradation, proline => glutamate (M00970)
